D-Amino acid metabolism - Pigmentiphaga sp. H8
KEGG pathway pig00470
Organism: Pigmentiphaga sp. H8 (Prokaryotes > Bacteria > Betaproteobacteria > Pigmentiphaga)
Genes are placed on KEGG's reference pathway by orthology. The organism may not use every step.
Class: Metabolism > Metabolism of other amino acids

[Reactions]
* 1-Pyrroline-4-hydroxy-2-carboxylate => 2,5-Dioxopentanoate. 1-Pyrroline-4-hydroxy-2-carboxylate + H2O <=> 2,5-Dioxopentanoate + Ammonia (R02280, EC 3.5.4.22). Catalysed by 1-pyrroline-4-hydroxy-2-carboxylate deaminase: EGT29_19965.
* D-Ornithine <=> 5-Amino-2-oxopentanoic acid. D-Ornithine + 2-Oxo acid <=> 5-Amino-2-oxopentanoic acid + D-Amino acid (R02459, EC 2.6.1.21). Catalysed by D-alanine transaminase: EGT29_03760.
* D-Arginine <=> 5-Guanidino-2-oxopentanoate. D-Arginine + 2-Oxo acid <=> 5-Guanidino-2-oxopentanoate + D-Amino acid (R02924, EC 2.6.1.21). Catalysed by D-alanine transaminase: EGT29_03760.
* L-Alanine <=> D-Alanine (R00401, EC 5.1.1.1). Catalysed by alanine racemase: alr (EGT29_15355).
* D-Alanine <=> Pyruvate. D-Alanine + 2-Oxoglutarate <=> Pyruvate + D-Glutamate (R01148, EC 2.6.1.21). Catalysed by D-alanine transaminase: EGT29_03760.
* D-Alanine => D-Alanyl-D-alanine. ATP + 2 D-Alanine <=> ADP + Orthophosphate + D-Alanyl-D-alanine (R01150, EC 6.3.2.4). Catalysed by D-alanine-D-alanine ligase: EGT29_23355.
* D-Alanine <=> Pyruvate. D-Amino acid + Pyruvate <=> 2-Oxo acid + D-Alanine (R01344, EC 2.6.1.21). Catalysed by D-alanine transaminase: EGT29_03760.
* L-Aspartate <=> D-Aspartate (R00491, EC 5.1.1.13). Catalysed by aspartate racemase: EGT29_00275, EGT29_26585.
* D-Glutamate => UDP-N-acetylmuramoyl-L-alanyl-D-glutamate. ATP + UDP-N-acetylmuramoyl-L-alanine + D-Glutamate <=> ADP + Orthophosphate + UDP-N-acetylmuramoyl-L-alanyl-D-glutamate (R02783, EC 6.3.2.9). Catalysed by UDP-N-acetylmuramoylalanine--D-glutamate ligase: EGT29_23375.
* N-Acetyl-D-glutamate <=> N-Acetyl-L-glutamate (R13097, EC 5.1.1.25). Catalysed by L-Ala-D/L-Glu epimerase / N-acetyl-D-glutamate racemase: EGT29_08080, EGT29_08405, EGT29_23260.
* L-Glutamate <=> D-Glutamate (R00260, EC 5.1.1.3). Catalysed by glutamate racemase: murI (EGT29_19520).
* D-Phenylalanine => Phenylpyruvate. D-Phenylalanine + H2O + Quinone <=> Phenylpyruvate + Ammonia + Hydroquinone (R01374, EC 1.4.5.1). Catalysed by D-amino-acid dehydrogenase: EGT29_03175, EGT29_07265, EGT29_15480, EGT29_20090.
* D-Phenylalanine <=> Phenylpyruvate. D-Phenylalanine + 2-Oxoglutarate <=> Phenylpyruvate + D-Glutamate (R01582, EC 2.6.1.21). Catalysed by D-alanine transaminase: EGT29_03760.
* LL-2,6-Diaminoheptanedioate <=> meso-2,6-Diaminoheptanedioate (R02735, EC 5.1.1.7). Catalysed by diaminopimelate epimerase: EGT29_25250.
* meso-2,6-Diaminoheptanedioate => L-Lysine. meso-2,6-Diaminoheptanedioate <=> L-Lysine + CO2 (R00451, EC 4.1.1.20). Catalysed by diaminopimelate decarboxylase: lysA (EGT29_03490).
* D-Lysine => 6-Amino-2-oxohexanoate. D-Lysine + 2-Oxo acid <=> 6-Amino-2-oxohexanoate + D-Amino acid (R02851, EC 2.6.1.21). Catalysed by D-alanine transaminase: EGT29_03760.

[Compounds on the reference map, across all species]
Pyruvate; L-Glutamate; 2-Oxoglutarate; Oxaloacetate; Glycine; L-Alanine; L-Lysine; L-Aspartate; L-Arginine; L-Glutamine; L-Serine; L-Methionine; L-Ornithine; L-Phenylalanine; Acetaldehyde; L-Cysteine; D-Alanine; Putrescine; L-Histidine; L-Proline; Phenylpyruvate; L-Threonine; D-Glutamate; D-Aspartate; 5-Aminopentanoate; 2,5-Dioxopentanoate; D-Ornithine; N-Acetyl-L-glutamate; LL-2,6-Diaminoheptanedioate; meso-2,6-Diaminoheptanedioate; UDP-N-acetylmuramoyl-L-alanyl-D-glutamate; D-Lysine; D-Serine; D-Proline; D-Arginine; D-Cysteine; D-Glutamine; D-Threonine; D-Methionine; D-Alanyl-D-alanine; 5-Amino-2-oxopentanoic acid; Hydroxyproline; 4-Methylthio-2-oxobutanoic acid; Bacitracin; Cadaverine; D-Lombricine; 5-Oxo-D-proline; D-Phenylalanine; N-Phospho-D-lombricine; 6-Amino-2-oxohexanoate; 2-Amino-4-oxopentanoic acid; cis-4-Hydroxy-D-proline; 1-Pyrroline-2-carboxylate; 5-Guanidino-2-oxopentanoate; 5-D-Glutamyl-D-glutamyl-peptide; (2R,4S)-2,4-Diaminopentanoate; O-D-Alanyl-poly(ribitol phosphate); 1-Pyrroline-4-hydroxy-2-carboxylate; D-Alanyl-alanyl-poly(glycerolphosphate); (2R,5S)-2,5-Diaminohexanoate; N-Acetyl-D-phenylalanine; 2-Amino-5-oxohexanoate; Linatine; 2-Oxo-4-hydroxy-5-aminovalerate; Pyrrole-2-carboxylate; D-Histidine; Staphylopine; (2S)-2-Amino-4-{[(1R)-1-carboxy-2-(1H-imidazol-4-yl)ethyl]amino}butanoate; N-Acetyl-D-glutamate

[Related pathways]
* Glycolysis / Gluconeogenesis; Citrate cycle (TCA cycle); Alanine, aspartate and glutamate metabolism; Glycine, serine and threonine metabolism; Cysteine and methionine metabolism; Lysine biosynthesis; Lysine degradation; Arginine and proline metabolism; Histidine metabolism; Phenylalanine metabolism; Peptidoglycan biosynthesis; Pyruvate metabolism
